Glutamine biosynthesis in Planktothrix agardhii No.976

Genome GCF_904830935.1 (Cyanobacteriota); 6 of 6 orthologous groups present.

- GdhA, Glutamate dehydrogenase (COG0334; EC 1.4.1.2;EC 1.4.1.4): NMG88_RS03855 (WP_235765614.1, 429 aa)
- GlnA, Glutamine synthetase (COG0174; EC 6.3.1.2): NMG88_RS14720 (WP_042154436.1, 473 aa)
- GltB1, Glutamate synthase domain 1 (COG0067; EC 1.4.1.13): NMG88_RS02085 (WP_227382136.1, 1531 aa), NMG88_RS05385 (WP_254035187.1, 1593 aa)
- GltB2, Glutamate synthase domain 2 (COG0069; EC 1.4.1.13): NMG88_RS02085 (WP_227382136.1, 1531 aa), NMG88_RS05385 (WP_254035187.1, 1593 aa)
- GltB3, Glutamate synthase domain 3 (COG0070; EC 1.4.1.13): NMG88_RS02085 (WP_227382136.1, 1531 aa), NMG88_RS05385 (WP_254035187.1, 1593 aa)
- GltD, NADPH-dependent glutamate synthase small chain (COG0493; EC 1.4.1.13): NMG88_RS06290 (WP_227366104.1, 494 aa)
